Synthesis of DNA

Organism: Aegilops umbellulata
Source: Plant Reactome R-AUM-9675868; GO: DNA replication (GO:0006260)

Inferred computationally, by protein orthology, from the curated rice pathway; names of forms and residue numbers follow that pathway's proteins.

Part of: S phase
Sub-pathways:
- DNA replication Initiation (followed by: DNA strand Elongation)
- DNA strand Elongation (followed by: Maturation)
- Maturation

Genes (sub-pathways included) (37): AeUmb.TA1851.r1.1UG0002910, AeUmb.TA1851.r1.1UG0008630, AeUmb.TA1851.r1.1UG0009520, AeUmb.TA1851.r1.1UG0012360, AeUmb.TA1851.r1.1UG0013910, AeUmb.TA1851.r1.1UG0016430, AeUmb.TA1851.r1.1UG0025650, AeUmb.TA1851.r1.1UG0027420, AeUmb.TA1851.r1.1UG0029380, AeUmb.TA1851.r1.1UG0034030, AeUmb.TA1851.r1.2UG0014720, AeUmb.TA1851.r1.2UG0022470, AeUmb.TA1851.r1.2UG0025980, AeUmb.TA1851.r1.2UG0029440, AeUmb.TA1851.r1.2UG0030880, AeUmb.TA1851.r1.3UG0001130, AeUmb.TA1851.r1.3UG0002810, AeUmb.TA1851.r1.3UG0010460, AeUmb.TA1851.r1.3UG0022070, AeUmb.TA1851.r1.3UG0027240, AeUmb.TA1851.r1.3UG0029850, AeUmb.TA1851.r1.4UG0004710, AeUmb.TA1851.r1.4UG0005960, AeUmb.TA1851.r1.4UG0009570, AeUmb.TA1851.r1.5UG0009760, AeUmb.TA1851.r1.5UG0012650, AeUmb.TA1851.r1.5UG0015110, AeUmb.TA1851.r1.5UG0031260, AeUmb.TA1851.r1.5UG0042630, AeUmb.TA1851.r1.5UG0048900, AeUmb.TA1851.r1.6UG0004760, AeUmb.TA1851.r1.6UG0007410, AeUmb.TA1851.r1.6UG0042350, AeUmb.TA1851.r1.6UG0044890, AeUmb.TA1851.r1.7UG0018980, AeUmb.TA1851.r1.7UG0023100, AeUmb.TA1851.r1.7UG0024920